Organism: Carpinus fangiana
Source: MapMan bin assignment (PLAZA 5.0)

Component (1):
Cfa022608

Component (3):
Cfa012531, Cfa012530, Cfa025681

MapMan bin: RNA biosynthesis > RNA polymerase II-dependent transcription > transcription elongation > SPT6-IWS1 transcription elongation complex
Identifier: 15.3.5.4
Parent bin: RNA biosynthesis > RNA polymerase II-dependent transcription > transcription elongation
Child terms with annotated genes: RNA biosynthesis > RNA polymerase II-dependent transcription > transcription elongation > SPT6-IWS1 transcription elongation complex > component SPT6 (1); RNA biosynthesis > RNA polymerase II-dependent transcription > transcription elongation > SPT6-IWS1 transcription elongation complex > component IWS1 (3)
